Organism: Homo sapiens

Components:
- PFN2 (Profilin-2, UniProt P35080)
- NAA80 (N-alpha-acetyltransferase 80, UniProt Q93015)
- SESN1 (Sestrin-1, UniProt Q9Y6P5)

hu.MAP: huMAP3_06825.1
Evidence: machine learning method evidence used in automatic assertion (ECO:0008004)

Complex: Predicted complex NAA80-PFN2-SESN1
Complex Portal accession: CPX-14718